Organism: Brevundimonas lenta. Proteins placed by automatic annotation (unreviewed entries).

Sub-pathway: phenylpyruvate from prephenate
Step 1 of 1: prephenate dehydratase (EC 4.2.1.51). Genes: GGR12_001982 (A0A7W6JFD3)
  prephenate + H(+) = 3-phenylpyruvate + CO2 + H2O [RHEA:21648]

Pathway: L-phenylalanine biosynthesis (amino-acid biosynthesis) in Brevundimonas lenta.
